Glycosaminoglycan degradation - Galleria mellonella (greater wax moth)
KEGG pathway gmw00531
Organism: Galleria mellonella (greater wax moth) (Eukaryotes > Animals > Insects > Lepidoptera)
Derived from the reference map by orthology, which does not show that the pathway is active here.
Only part of this genome's gene assignments is listed here.
Class: Metabolism > Glycan biosynthesis and metabolism

Heparan sulfate degradation (module M00078, partly present):
Step 1: Heparan sulfate <=> (GlcA)2 (GlcN)1 (GlcNAc)1 (LIdoA)1 (S)4. Heparan sulfate + H2O <=> Heparan sulfate + G13034 (R07811, EC 3.2.1.166). Catalysed by heparanase: Hepa (113520008).
Step 2: (GlcA)2 (GlcN)1 (GlcNAc)1 (LIdoA)1 (S)4 => (GlcA)2 (GlcN)1 (GlcNAc)1 (LIdoA)1 (S)3. G13034 + H2O <=> G13035 + Sulfate (R07812, EC 3.1.6.13). Catalysed by iduronate 2-sulfatase: Ids (113509107).
Step 3: (GlcA)2 (GlcN)1 (GlcNAc)1 (LIdoA)1 (S)3 => (GlcA)2 (GlcN)1 (GlcNAc)1 (S)3. Reaction R07813.
Step 4: (GlcA)2 (GlcN)1 (GlcNAc)1 (S)3 => (GlcA)2 (GlcN)1 (GlcNAc)1 (S)2. G13036 + H2O <=> G13037 + Sulfate (R07814, EC 3.10.1.1). Catalysed by N-sulfoglucosamine sulfohydrolase: Sgsh (113513863).
Step 5: (GlcA)2 (GlcN)1 (GlcNAc)1 (S)2 => (GlcA)2 (GlcNAc)2 (S)2. Reaction R07815.
Step 6: (GlcA)2 (GlcNAc)2 (S)2 => (GlcA)2 (GlcNAc)1 (S)2. G13038 + H2O <=> G13039 + N-Acetyl-D-glucosamine (R07816, EC 3.2.1.50). Catalysed by alpha-N-acetylglucosaminidase: Naglu (113522226).
Step 7: (GlcA)2 (GlcNAc)1 (S)2 => (GlcA)2 (GlcNAc)1 (S)1. Reaction R07817.
Step 8: (GlcA)2 (GlcNAc)1 (S)1 => (GlcA)1 (GlcNAc)1 (S)1. G13040 + H2O <=> G09660 + D-Glucuronate (R07818, EC 3.2.1.31). Catalysed by beta-glucuronidase: 128201176.
Step 9: (GlcA)1 (GlcNAc)1 (S)1 => (GlcA)1 (GlcNAc)1. G09660 + H2O <=> G02632 + Sulfate (R07819, EC 3.1.6.14). Catalysed by N-acetylglucosamine-6-sulfatase: 113515196.

Further reactions:
(Gal)1 (GlcNAc)2 (S)2 => (Gal)1 (GlcNAc)2 (S)1. G13073 + H2O <=> G13074 + Sulfate (R07808, EC 3.1.6.14). Catalysed by N-acetylglucosamine-6-sulfatase: 113515196.
(GalNAc)2 (GlcA)1 (LIdoA)1 (S)3 => (GalNAc)2 (GlcA)1 (LIdoA)1 (S)2. G13041 + H2O <=> G13042 + Sulfate (R07821, EC 3.1.6.13). Catalysed by iduronate 2-sulfatase: Ids.
(GalNAc)2 (GlcA)1 (S)1 => DWA-2. G13043 + H2O <=> DWA-2 + N-Acetylgalactosamine (R07824, EC 3.2.1.35). Catalysed by hyaluronoglucosaminidase: 113509362.
(GalNAc)2 (GlcA)1 (S)2 => DWA-2. G12336 + H2O <=> DWA-2 + N-Acetylgalactosamine 4-sulfate (R07825, EC 3.2.1.35). Catalysed by hyaluronoglucosaminidase: 113509362.
Hyaluronic acid => (GlcA)2 (GlcNAc)2. Hyaluronic acid + H2O <=> Hyaluronic acid + G00526 (R10905, EC 3.2.1.35). Catalysed by hyaluronoglucosaminidase: 113509362.
(GlcA)2 (GlcNAc)2 => (GlcA)1 (GlcNAc)2. G00526 + H2O <=> G00711 + D-Glucuronate (R10830, EC 3.2.1.31). Catalysed by beta-glucuronidase: 128201176.
